[NiFe] hydrogenase maturation in Balnearium lithotrophicum

Class: Protein modification. Proteins placed by automatic annotation (unreviewed entries).

Member. Genes: SAMN06269117_1197 (A0A521DAL6)
  C-terminal L-cysteinyl-[HypE protein] + carbamoyl phosphate + ATP + H2O = C-terminal S-carboxamide-L-cysteinyl-[HypE protein] + AMP + phosphate + diphosphate + H(+) [RHEA:55636]
